Pyridoxine 5'-phosphate biosynthesis in Candidatus Tachikawaea gelatinosa

Class: Cofactor biosynthesis. Proteins placed by automatic annotation (unreviewed entries).

Sub-pathway: pyridoxine 5'-phosphate from D-erythrose 4-phosphate
Step 2 of 5: 4-phosphoerythronate dehydrogenase (EC 1.1.1.290). Genes: pdxB (TGUWTKB_2040, A0A090AJ37)
  4-phospho-D-erythronate + NAD(+) = (R)-3-hydroxy-2-oxo-4-phosphooxybutanoate + NADH + H(+) [RHEA:18829]
Step 3 of 5: phosphoserine transaminase (EC 2.6.1.52). Genes: serC (TGUWTKB_2630, A0A090AQ85)
  4-(phosphooxy)-L-threonine + 2-oxoglutarate = (R)-3-hydroxy-2-oxo-4-phosphooxybutanoate + L-glutamate [RHEA:16573]
  O-phospho-L-serine + 2-oxoglutarate = 3-phosphooxypyruvate + L-glutamate [RHEA:14329]
Step 5 of 5: pyridoxine 5'-phosphate synthase (EC 2.6.99.2). Genes: pdxJ (TGUWTKB_4050, A0A090AQL0)
  3-amino-2-oxopropyl phosphate + 1-deoxy-D-xylulose 5-phosphate = pyridoxine 5'-phosphate + phosphate + 2 H2O + H(+) [RHEA:15265]
